# Protein biosynthesis > ribosome biogenesis > large ribosomal subunit (LSU) > LSU proteome > component RPL4

Organism: Secale cereale
Source: MapMan bin assignment (PLAZA 5.0)

Genes assigned to this bin (2):
- GWHGASIY003930
- GWHGASIY028749

Identifier: 17.1.2.1.2
Parent bin: Protein biosynthesis > ribosome biogenesis > large ribosomal subunit (LSU) > LSU proteome
